Organism: Melospiza melodia. Proteins placed by automatic annotation (unreviewed entries).

Member: D-ribitol-5-phosphate cytidylyltransferase (EC 2.7.7.40). Genes: Ispd (MELMEL_R00046, A0A7K4PYR6)
  D-ribitol 5-phosphate + CTP + H(+) = CDP-L-ribitol + diphosphate [RHEA:12456]
  D-ribulose 5-phosphate + CTP + H(+) = CDP-D-ribulose + diphosphate [RHEA:53612]
  D-ribose 5-phosphate + CTP + H(+) = CDP-D-ribose + diphosphate [RHEA:53872]
Member: glycoprotein 6-alpha-L-fucosyltransferase (EC 2.4.1.68). Genes: Fut8 (MELMEL_R01722, A0A7K4PE05)
  N(4)-{beta-D-GlcNAc-(1->2)-alpha-D-Man-(1->3)-[beta-D-GlcNAc-(1->2)-alpha-D-Man-(1->6)]-beta-D-Man-(1->4)-beta-D-GlcNAc-(1->4)-beta-D-GlcNAc}-L-asparaginyl-[protein] + GDP-beta-L-fucose = an N(4)-{beta-D-GlcNAc-(1->2)-alpha-D-Man-(1->3)-[beta-D-GlcNAc-(1->2)-alpha-D-Man-(1->6)]-beta-D-Man-(1->4)-beta-D-GlcNAc-(1->4)-[alpha-L-Fuc-(1->6)]-beta-D-GlcNAc}-L-asparaginyl-[protein] + GDP + H(+) [RHEA:12985]
Member: UDP-N-acetylglucosamine--dolichyl-phosphate N-acetylglucosaminephosphotransferase (EC 2.7.8.15). Genes: Dpagt1 (MELMEL_R15222, A0A7K4Q6T7)
  a di-trans,poly-cis-dolichyl phosphate + UDP-N-acetyl-alpha-D-glucosamine = an N-acetyl-alpha-D-glucosaminyl-diphospho-di-trans,poly-cis-dolichol + UMP [RHEA:13289]
Member: dolichyldiphosphatase (EC 3.6.1.43). Genes: Dolpp1 (MELMEL_R11648, A0A7K4PFM9)
  a di-trans,poly-cis-dolichyl diphosphate + H2O = a di-trans,poly-cis-dolichyl phosphate + phosphate + H(+) [RHEA:14385]
Member: N-acetylgalactosaminide beta-1,3-galactosyltransferase (EC 2.4.1.122). Genes: C1galt1 (MELMEL_R09881, A0A7K4PZ09)
  an N-acetyl-alpha-D-galactosaminyl derivative + UDP-alpha-D-galactose = a beta-D-galactosyl-(1->3)-N-acetyl-alpha-D-galactosaminyl derivative + UDP + H(+) [RHEA:15621]
Member: alpha-1,6-mannosyl-glycoprotein 6-beta-N-acetylglucosaminyltransferase (EC 2.4.1.155). Genes: Mgat5 (MELMEL_R03364, A0A7K4PCB2), Mgat5b (MELMEL_R07519, A0A7K4PZN5)
  N(4)-{beta-D-GlcNAc-(1->2)-[beta-D-GlcNAc-(1->4)]-alpha-D-Man-(1->3)-[beta-D-GlcNAc-(1->2)-alpha-D-Man-(1->6)]-beta-D-Man-(1->4)-beta-D-GlcNAc-(1->4)-beta-D-GlcNAc}-L-asparaginyl-[protein] + UDP-N-acetyl-alpha-D-glucosamine = N(4)-{beta-D-GlcNAc-(1->2)-[beta-D-GlcNAc-(1->4)]-alpha-D-Man-(1->3)-[beta-D-GlcNAc-(1->2)-[beta-D-GlcNAc-(1->6)]-alpha-D-Man-(1->6)]-beta-D-Man-(1->4)-beta-D-GlcNAc-(1->4)-beta-D-GlcNAc}-L-asparaginyl-[protein] + UDP + H(+) [RHEA:16921]
Member: dolichyl-phosphate-mannose--protein mannosyltransferase (EC 2.4.1.109). Genes: Pomt1 (MELMEL_R11693, A0A7K4PG01)
  a di-trans,poly-cis-dolichyl beta-D-mannosyl phosphate + L-seryl-[protein] = 3-O-(alpha-D-mannosyl)-L-seryl-[protein] + a di-trans,poly-cis-dolichyl phosphate + H(+) [RHEA:17377]
  a di-trans,poly-cis-dolichyl beta-D-mannosyl phosphate + L-threonyl-[protein] = 3-O-(alpha-D-mannosyl)-L-threonyl-[protein] + a di-trans,poly-cis-dolichyl phosphate + H(+) [RHEA:53396]
Member: N-acetyllactosamine synthase (EC 2.4.1.90). Genes: B4galt2 (MELMEL_R03492, A0A7K4P9B5), B4galt4 (MELMEL_R10389, A0A7K4Q168)
  N-acetyl-D-glucosamine + UDP-alpha-D-galactose = beta-D-galactosyl-(1->4)-N-acetyl-D-glucosamine + UDP + H(+) [RHEA:17745]
Member: N-acetyllactosamine synthase (EC 2.4.1.90); neolactotriaosylceramide beta-1,4-galactosyltransferase (EC 2.4.1.275); beta-N-acetylglucosaminylglycopeptide beta-1,4-galactosyltransferase (EC 2.4.1.38). Genes: B4galt3_1 (MELMEL_R08091, A0A7K4Q507)
  N-acetyl-D-glucosamine + UDP-alpha-D-galactose = beta-D-galactosyl-(1->4)-N-acetyl-D-glucosamine + UDP + H(+) [RHEA:17745]
  a beta-D-GlcNAc-(1->3)-beta-D-Gal-(1->4)-beta-D-Glc-(1<->1)-Cer(d18:1(4E)) + UDP-alpha-D-galactose = a neolactoside nLc4Cer(d18:1(4E)) + UDP + H(+) [RHEA:31499]
  an N-acetyl-beta-D-glucosaminyl derivative + UDP-alpha-D-galactose = a beta-D-galactosyl-(1->4)-N-acetyl-beta-D-glucosaminyl derivative + UDP + H(+) [RHEA:22932]
  a beta-D-glucosylceramide + UDP-alpha-D-galactose = a beta-D-galactosyl-(1->4)-beta-D-glucosyl-(1<->1)-ceramide + UDP + H(+) [RHEA:62552]
  a neolactoside IV(3)-beta-GlcNAc-nLc4Cer + UDP-alpha-D-galactose = a neolactoside nLc6Cer + UDP + H(+) [RHEA:62548]
Member: dolichyl-phosphate beta-D-mannosyltransferase (EC 2.4.1.83). Genes: Dpm1 (MELMEL_R09782, A0A7K4P944)
  a di-trans,poly-cis-dolichyl phosphate + GDP-alpha-D-mannose = a di-trans,poly-cis-dolichyl beta-D-mannosyl phosphate + GDP [RHEA:21184]
Member: dolichyl-diphosphooligosaccharide--protein glycotransferase (EC 2.4.99.18). Genes: Stt3b (MELMEL_R10013, A0A7K4PYU2), Stt3a (MELMEL_R07930, A0A7K4Q5C8)
  a di-trans,poly-cis-dolichyl diphosphooligosaccharide + L-asparaginyl-[protein] = N(4)-(oligosaccharide-(1->4)-N-acetyl-beta-D-glucosaminyl-(1->4)-N-acetyl-beta-D-glucosaminyl)-L-asparaginyl-[protein] + a di-trans,poly-cis-dolichyl diphosphate + H(+) [RHEA:22980]
Member: galactosylgalactosylxylosylprotein 3-beta-glucuronosyltransferase (EC 2.4.1.135). Genes: B3gat1_0 (MELMEL_R07979, A0A7K4PKE7), B3gat1_1 (MELMEL_R07983, A0A7K4PKJ7), B3gat2 (MELMEL_R01049, A0A7K4PTB1), B3gat1_3 (MELMEL_R08660, A0A7K4Q191)
  3-O-(beta-D-galactosyl-(1->3)-beta-D-galactosyl-(1->4)-beta-D-xylosyl)-L-seryl-[protein] + UDP-alpha-D-glucuronate = 3-O-(beta-D-GlcA-(1->3)-beta-D-Gal-(1->3)-beta-D-Gal-(1->4)-beta-D-Xyl)-L-seryl-[protein] + UDP + H(+) [RHEA:24168]
Member: GDP-Man:Man3GlcNAc2-PP-dolichol alpha-1,2-mannosyltransferase (EC 2.4.1.131). Genes: Alg11 (MELMEL_R00560, A0A7K4PD49)
  an alpha-D-Man-(1->3)-[alpha-D-Man-(1->6)]-beta-D-Man-(1->4)-beta-D-GlcNAc-(1->4)-alpha-D-GlcNAc-diphospho-di-trans,poly-cis-dolichol + 2 GDP-alpha-D-mannose = an alpha-D-Man-(1->2)-alpha-D-Man-(1->2)-alpha-D-Man-(1->3)-[alpha-D-Man-(1->6)]-beta-D-Man-(1->4)-beta-D-GlcNAc-(1->4)-alpha-D-GlcNAc-diphospho-di-trans,poly-cis-dolichol + 2 GDP + 2 H(+) [RHEA:29523]
Member: dolichyl-P-Man:Man5GlcNAc2-PP-dolichol alpha-1,3-mannosyltransferase (EC 2.4.1.258). Genes: Alg3_1 (MELMEL_R07461, A0A7K4PII1), Alg3_0 (MELMEL_R00776, A0A7K4PKX8)
  an alpha-D-Man-(1->2)-alpha-D-Man-(1->2)-alpha-D-Man-(1->3)-[alpha-D-Man-(1->6)]-beta-D-Man-(1->4)-beta-D-GlcNAc-(1->4)-alpha-D-GlcNAc-diphospho-di-trans,poly-cis-dolichol + a di-trans,poly-cis-dolichyl beta-D-mannosyl phosphate = an alpha-D-Man-(1->2)-alpha-D-Man-(1->2)-alpha-D-Man-(1->3)-[alpha-D-Man-(1->3)-alpha-D-Man-(1->6)]-beta-D-Man-(1->4)-beta-D-GlcNAc-(1->4)-alpha-D-GlcNAc-diphospho-di-trans,poly-cis-dolichol + a di-trans,poly-cis-dolichyl phosphate + H(+) [RHEA:29527]
Member: dolichyl-P-Man:Man7GlcNAc2-PP-dolichol alpha-1,6-mannosyltransferase (EC 2.4.1.260). Genes: Alg12 (MELMEL_R03730, A0A7K4PG73)
  an alpha-D-Man-(1->2)-alpha-D-Man-(1->2)-alpha-D-Man-(1->3)-[alpha-D-Man-(1->2)-alpha-D-Man-(1->3)-alpha-D-Man-(1->6)]-beta-D-Man-(1->4)-beta-D-GlcNAc-(1->4)-alpha-D-GlcNAc-diphospho-di-trans,poly-cis-dolichol + a di-trans,poly-cis-dolichyl beta-D-mannosyl phosphate = an alpha-D-Man-(1->2)-alpha-D-Man-(1->2)-alpha-D-Man-(1->3)-[alpha-D-Man-(1->2)-alpha-D-Man-(1->3)-[alpha-D-Man-(1->6)]-alpha-D-Man-(1->6)]-beta-D-Man-(1->4)-beta-D-GlcNAc-(1->4)-alpha-D-GlcNAc-diphospho-di-trans,poly-cis-dolichol + a di-trans,poly-cis-dolichyl phosphate + H(+) [RHEA:29535]
Member: dolichyl-P-Glc:Man9GlcNAc2-PP-dolichol alpha-1,3-glucosyltransferase (EC 2.4.1.267). Genes: Alg6 (MELMEL_R13990, A0A7K4PHH1)
  an alpha-D-Man-(1->2)-alpha-D-Man-(1->2)-alpha-D-Man-(1->3)-[alpha-D-Man-(1->2)-alpha-D-Man-(1->3)-[alpha-D-Man-(1->2)-alpha-D-Man-(1->6)]-alpha-D-Man-(1->6)]-beta-D-Man-(1->4)-beta-D-GlcNAc-(1->4)-alpha-D-GlcNAc-diphospho-di-trans,poly-cis-dolichol + a di-trans,poly-cis-dolichyl beta-D-glucosyl phosphate = an alpha-D-Glc-(1->3)-alpha-D-Man-(1->2)-alpha-D-Man-(1->2)-alpha-D-Man-(1->3)-[alpha-D-Man-(1->2)-alpha-D-Man-(1->3)-[alpha-D-Man-(1->2)-alpha-D-Man-(1->6)]-alpha-D-Man-(1->6)]-beta-D-Man-(1->4)-beta-D-GlcNAc-(1->4)-alpha-D-GlcNAc-diphospho-di-trans,poly-cis-dolichol + a di-trans,poly-cis-dolichyl phosphate + H(+) [RHEA:30635]
Member: glucosylceramide beta-1,4-galactosyltransferase (EC 2.4.1.274). Genes: B4galt5 (MELMEL_R09780, A0A7K4P912), B4galt6 (MELMEL_R05567, A0A7K4PQM4)
  a beta-D-glucosyl-(1<->1')-N-acylsphing-4-enine + UDP-alpha-D-galactose = a beta-D-Gal-(1->4)-beta-D-Glc-(1<->1)-Cer(d18:1(4E)) + UDP + H(+) [RHEA:31495]
Member: protein O-mannose beta-1,4-N-acetylglucosaminyltransferase (EC 2.4.1.312). Genes: Pomgnt2 (MELMEL_R09958, A0A7K4PYI9)
  3-O-(alpha-D-mannosyl)-L-threonyl-[protein] + UDP-N-acetyl-alpha-D-glucosamine = 3-O-(N-acetyl-beta-D-glucosaminyl-(1->4)-alpha-D-mannosyl)-L-threonyl-[protein] + UDP + H(+) [RHEA:37663]
Member: polypeptide N-acetylgalactosaminyltransferase (EC 2.4.1.41). Genes: Galnt16 (MELMEL_R01756, A0A7K4PB33), Galnt3 (MELMEL_R03346, A0A7K4PGC1), Galnt10 (MELMEL_R08238, A0A7K4PHM1), Galnt2 (MELMEL_R12873, A0A7K4PSF8), Galnt11 (MELMEL_R10244, A0A7K4PV24), Galnt14 (MELMEL_R14995, A0A7K4PVL6), Galnt7 (MELMEL_R04284, A0A7K4PZE7), Galntl6 (MELMEL_R04273, A0A7K4PZG0)
  L-threonyl-[protein] + UDP-N-acetyl-alpha-D-galactosamine = a 3-O-[N-acetyl-alpha-D-galactosaminyl]-L-threonyl-[protein] + UDP + H(+) [RHEA:52424]
  L-seryl-[protein] + UDP-N-acetyl-alpha-D-galactosamine = a 3-O-[N-acetyl-alpha-D-galactosaminyl]-L-seryl-[protein] + UDP + H(+) [RHEA:23956]
Member. Genes: Pomgnt1 (MELMEL_R04960, A0A7K4P818)
  3-O-(alpha-D-mannosyl)-L-threonyl-[protein] + UDP-N-acetyl-alpha-D-glucosamine = 3-O-(N-acetyl-beta-D-glucosaminyl-(1->2)-alpha-D-mannosyl)-L-threonyl-[protein] + UDP + H(+) [RHEA:54128]
Member. Genes: Fut7 (MELMEL_R12524, A0A7K4Q7B8)
  an N-acetyl-alpha-neuraminyl-(2->3)-beta-D-galactosyl-(1->4)-N-acetyl-beta-D-glucosaminyl derivative + GDP-beta-L-fucose = an alpha-Neu5Ac-(2->3)-beta-D-Gal-(1->4)-[alpha-L-Fuc-(1->3)]-beta-D-GlcNAc derivative + GDP + H(+) [RHEA:56076]
Member: 4-galactosyl-N-acetylglucosaminide 3-alpha-L-fucosyltransferase (EC 2.4.1.152). Genes: Fut9 (MELMEL_R15965, A0A7K4PT23)
  an N-acetyl-alpha-neuraminyl-(2->3)-beta-D-galactosyl-(1->4)-N-acetyl-beta-D-glucosaminyl derivative + GDP-beta-L-fucose = an alpha-Neu5Ac-(2->3)-beta-D-Gal-(1->4)-[alpha-L-Fuc-(1->3)]-beta-D-GlcNAc derivative + GDP + H(+) [RHEA:56076]
  a beta-D-galactosyl-(1->4)-N-acetyl-beta-D-glucosaminyl derivative + GDP-beta-L-fucose = a beta-D-galactosyl-(1->4)-[alpha-L-fucosyl-(1->3)]-N-acetyl-beta-D-glucosaminyl derivative + GDP + H(+) [RHEA:14257]
  a neolactoside nLc4Cer + GDP-beta-L-fucose = a neolactoside III(3)-alpha-Fuc-nLc4Cer + GDP + H(+) [RHEA:48376]
  an alpha-Neu5Ac-(2->3)-beta-D-Gal-(1->4)-beta-D-GlcNAc-(1->3)-beta-D-Gal-(1->4)-beta-D-GlcNAc derivative + GDP-beta-L-fucose = an alpha-Neu5Ac-(2->3)-beta-D-Gal-(1->4)-beta-D-GlcNAc-(1->3)-beta-D-Gal-(1->4)-[alpha-L-Fuc-(1->3)]-beta-D-GlcNAc derivative + GDP + H(+) [RHEA:68044]
  beta-D-Gal-(1->4)-beta-D-GlcNAc-(1->3)-beta-D-Gal-(1->4)-D-Glc + GDP-beta-L-fucose = beta-D-Gal-(1->4)-[alpha-L-Fuc-(1->3)]-beta-D-GlcNAc-(1->3)-beta-D-Gal-(1->4)-D-Glc + GDP + H(+) [RHEA:77187]
  alpha-D-galactosyl-(1->3)-beta-D-galactosyl-(1->4)-N-acetyl-beta-D-glucosaminyl-(1->3)-beta-D-galactosyl-(1->4)-beta-D-glucosyl-(1<->1')-ceramide + GDP-beta-L-fucose = a neolactoside IV(3)-alpha-Gal,III(3)-alpha-Fuc-nLc4Cer + GDP + H(+) [RHEA:48380]
  an alpha-L-Fuc-(1->2)-beta-D-Gal-(1->4)-beta-D-GlcNAc derivative + GDP-beta-L-fucose = an alpha-L-Fuc-(1->2)-beta-D-Gal-(1->4)-[alpha-L-Fuc-(1->3)]-beta-D-GlcNAc derivative + GDP + H(+) [RHEA:77191]
  alpha-N-glycoloylneuraminosyl-(2->3)-beta-D-galactosyl-(1->4)-N-acetyl-beta-D-glucosaminyl-(1->3)-beta-D-galactosyl-(1->4)-N-acetyl-beta-D-glucosaminyl-(1->3)-beta-D-galactosyl-(1->4)-beta-D-glucosyl-(1<->1')-ceramide + GDP-beta-L-fucose = alpha-N-glycoloylneuraminosyl-(2->3)-beta-D-galactosyl-(1->4)-N-acetyl-beta-D-glucosaminyl-(1->3)-beta-D-galactosyl-(1->4)-[alpha-L-fucosyl-(1->3)]-N-acetyl-beta-D-glucosaminyl-(1->3)-beta-D-galactosyl-(1->4)-beta-D-glucosyl-(1<->1')-ceramide + GDP + H(+) [RHEA:48388]
Member. Genes: Uggt1 (MELMEL_R02318, A0A7K4Q817)
  N(4)-(alpha-D-Man-(1->2)-alpha-D-Man-(1->2)-alpha-D-Man-(1->3)-[alpha-D-Man-(1->2)-alpha-D-Man-(1->3)-[alpha-D-Man-(1->2)-alpha-D-Man-(1->6)]-alpha-D-Man-(1->6)]-beta-D-Man-(1->4)-beta-D-GlcNAc-(1->4)-beta-D-GlcNAc)-L-asparaginyl-[protein] (N-glucan mannose isomer 9A1,2,3B1,2,3) + UDP-alpha-D-glucose = N(4)-(alpha-D-Glc-(1->3)-alpha-D-Man-(1->2)-alpha-D-Man-(1->2)-alpha-D-Man-(1->3)-[alpha-D-Man-(1->2)-alpha-D-Man-(1->3)-[alpha-D-Man-(1->2)-alpha-D-Man-(1->6)]-alpha-D-Man-(1->6)]-beta-D-Man-(1->4)-beta-D-GlcNAc-(1->4)-beta-D-GlcNAc)-L-asparaginyl-[protein] + UDP + H(+) [RHEA:61304]
Member: peptide-O-fucosyltransferase (EC 2.4.1.221). Genes: Pofut1 (MELMEL_R11341, A0A7K4P9I3), Fut10 (MELMEL_R06988, A0A7K4PBW9)
  L-seryl-[protein] + GDP-beta-L-fucose = 3-O-(alpha-L-fucosyl)-L-seryl-[protein] + GDP + H(+) [RHEA:63644]
  L-threonyl-[protein] + GDP-beta-L-fucose = 3-O-(alpha-L-fucosyl)-L-threonyl-[protein] + GDP + H(+) [RHEA:70491]
Member: peptide-O-fucosyltransferase (EC 2.4.1.221). Genes: Fut11 (MELMEL_R05789, A0A7K4Q1L2)
  L-threonyl-[protein] + GDP-beta-L-fucose = 3-O-(alpha-L-fucosyl)-L-threonyl-[protein] + GDP + H(+) [RHEA:70491]
  L-seryl-[protein] + GDP-beta-L-fucose = 3-O-(alpha-L-fucosyl)-L-seryl-[protein] + GDP + H(+) [RHEA:63644]
Member: polyprenal reductase (EC 1.3.1.94); 3-oxo-5alpha-steroid 4-dehydrogenase (NADP(+)) (EC 1.3.1.22). Genes: Srd5a3 (MELMEL_R02354, A0A7K4P7G2)
  a di-trans,poly-cis-dolichal + NADP(+) = a di-trans,poly-cis-polyprenal + NADPH + H(+) [RHEA:80727]
  a 3-oxo-5alpha-steroid + NADP(+) = a 3-oxo-Delta(4)-steroid + NADPH + H(+) [RHEA:54384]
  androst-4-ene-3,17-dione + NADPH + H(+) = 5alpha-androstan-3,17-dione + NADP(+) [RHEA:50816]
  17beta-hydroxy-5alpha-androstan-3-one + NADP(+) = testosterone + NADPH + H(+) [RHEA:50820]
Other members. Genes: Magt1 (MELMEL_R08605, A0A7K4P747), Rpn2 (MELMEL_R09750, A0A7K4P9I4), Galnt9 (MELMEL_R05109, A0A7K4PA13), Pomt2 (MELMEL_R01925, A0A7K4PAL5), Tusc3 (MELMEL_R04130, A0A7K4PEV5), Galnt17 (MELMEL_R04245, A0A7K4PF66), Dpm2 (MELMEL_R11672, A0A7K4PFY6), Rpn1 (MELMEL_R14673, A0A7K4PJM1), Galnt13 (MELMEL_R02803, A0A7K4PLV9), Ostc (MELMEL_R12390, A0A7K4PPP9), Galnt5 (MELMEL_R02813, A0A7K4PQ15), Galnt1 (MELMEL_R14625, A0A7K4PQ20), Tmtc1 (MELMEL_R07249, A0A7K4PS62), Tmtc4 (MELMEL_R02196, A0A7K4PUN8), Ext1 (MELMEL_R02057, A0A7K4PWZ8), Galnt4 (MELMEL_R15931, A0A7K4PXJ8), Tmtc2 (MELMEL_R04871, A0A7K4PXL6), Tmtc3 (MELMEL_R04876, A0A7K4PXM6), Galnt15 (MELMEL_R09945, A0A7K4PYE5), Alg8 (MELMEL_R15271, A0A7K4Q1B3), B4galt3_0 (MELMEL_R08659, A0A7K4Q1R6), Ogt (MELMEL_R03676, A0A7K4Q3W6), Ddost_0 (MELMEL_R07890, A0A7K4Q6M9), Ddost_1 (MELMEL_R16862, A0A7K4Q702), Dad1 (MELMEL_R10542, A0A7K4Q8Y7)

Pathway: protein glycosylation (protein modification) in Melospiza melodia.
